Butanoate metabolism in Staphylococcus pettenkoferi VCU012
Subsystem of AGORA2 Staphylococcus pettenkoferi VCU012, a genome-scale metabolic model of Staphylococcus pettenkoferi VCU012, version 2.01. It holds 3 reactions and 3 genes.

1. acetolactate decarboxylase (ACLDC), EC 4.1.1.5
   (S)-2-Acetolactate + H+ => (R)-Acetoin + CO2  (cytosol)
   Genes: g.28242.CDS.877

2. acyl-CoA dehydrogenase (butanoyl-CoA) (ACOAD1), EC 1.3.8.1
   crotonoyl-CoA(4-) + H+ + NADH <=> Butanoyl-CoA + NAD+  (cytosol)
   Genes: g.28242.CDS.12

3. Butyrate kinase, reversible (BUTKr), EC 2.7.2.7
   ATP + Butyrate <=> ADP + Butanoyl phosphate  (cytosol)
   Genes: g.28242.CDS.1301

Genes: g.28242.CDS.877, g.28242.CDS.12, g.28242.CDS.1301